Aromatic Compounds Degradation, B Ketoadipate pathway in Nocardiopsis chromatogenes YIM 90109
Subsystem of EMBL GEMs Nocardiopsis chromatogenes YIM 90109, a genome-scale metabolic model of Nocardiopsis chromatogenes YIM 90109. It holds 7 reactions and 7 genes.
The model file names no subsystems; reactions are grouped by the subsystem or pathway that their identifiers have in BiGG, VMH, KEGG or MetaCyc, so a group may be only a fragment of its pathway.

1. 4 hydroxybenzoate NADPHoxygen oxidoreductase  3 hydroxylating, EC 1.14.13.33
   4-Hydroxybenzoate + H+ + NADPH + O2 → H2O + NADP+ + 3,4-Dihydroxybenzoate  (cytosol)
   Genes: WP_026123397.1

2. Protocatechuate 3 4 dioxygenase, EC 1.13.11.3
   O2 + 3,4-Dihydroxybenzoate → 2 H+ + Cis,cis-Butadiene-1,2,4-tricarboxylate  (cytosol)
   Genes: WP_017625118.1 and WP_026123582.1

3. MUCCY kt, EC 5.5.1.2
   H+ + Cis,cis-Butadiene-1,2,4-tricarboxylate → 4-Carboxymuconolactone  (cytosol)
   Genes: WP_017623801.1

4. 4CMLCL kt, EC 4.1.1.44
   H+ + 4-Carboxymuconolactone → CO2 + 5-Oxo-4,5-dihydrofuran-2-acetate  (cytosol)
   Genes: WP_083939550.1

5. 3-oxoadipate enol-lactone hydrolase, EC 3.1.1.24
   H2O + 5-Oxo-4,5-dihydrofuran-2-acetate → H+ + 3-Oxoadipate  (cytosol)
   Genes: WP_017625121.1

6. 3-oxoadipate CoA-transferase, EC 2.8.3.6
   Succinyl-CoA + 3-Oxoadipate → 3-Oxoadipyl-CoA + Succinate  (cytosol)

7. Dehydroshikimate dehydratase, EC 4.2.1.118
   3-Dehydroshikimate → H2O + 3,4-Dihydroxybenzoate  (cytosol)
   Genes: WP_083939555.1